Organism: Solanum lycopersicum
Source: TomatoCyc table of 20230103 (computationally predicted pathway/genome database)

Reactions in order:
1. H+ + trans-cinnamate + dioxygen + NADPH => H2O + NADP+ + 2-coumarate (EC 1.14.13.14)
   no enzyme is linked to this step in the database
2. UDP-α-D-glucose + 2-coumarate => H+ + trans-β-D-glucosyl-2-hydroxycinnamate + UDP (EC 2.4.1.114)
   enzyme: o-coumarate glucosyltransferase, encoded by Solyc01g107780.4, Solyc01g107810.2
3. trans-β-D-glucosyl-2-hydroxycinnamate => cis-β-D-glucosyl-2-hydroxycinnamate (EC 5.2.1)
   no enzyme is linked to this step in the database
4. cis-β-D-glucosyl-2-hydroxycinnamate + H2O => coumarinate + D-glucopyranose (EC 3.2.1.21)
   no enzyme is linked to this step in the database
5. H+ + coumarinate => coumarin + H2O (spontaneous)

Genes (2): Solyc01g107780, Solyc01g107810

This is the pathway coumarin biosynthesis (via 2-coumarate)

Identifier: PWY-5176
Pathway class: Coumarins Biosynthesis
Linked pathways: trans-cinnamate -> phenylpropanoid biosynthesis, initial reactions
Evidence in the reference record: experimental
References: PMID 15579073, 16472213, 15579072, 4153528, 13917373, 16661155, 14458750, 13753452, 5921806, 16656000, 5836500, 16662108, 13673026

Summary (from the reference record of this pathway):
ARACYC The presence of this pathway in Arabidopsis has been inferred based on the observation of o- and p-coumarate in Arabidopsis metabolite profilies (Sumner, personal communication). METACYC General background: A widespread group of phenolics in plants termed coumarins constitute lactones of phenylpropanoids with a 2H-benzopyran-2-one nucleus. At least 1000 natural occurring coumarins, among them about 300 simple coumarins have been found in many families of higher plants with an especially high number of structural variations encountered in the Apiaceae. The biosynthesis of the simplest member described in this pathway, i.e. coumarin represents both the specific compound and serves as an eponym of the entire compound class. Coumarin belongs to the most common coumarins in plants. The numerous pharmacological and physiological effects of coumarin and its more complex derivatives such as the furanocoumarins and prenylated coumarins have drawn significant interest of researchers across different scientific areas. Coumarins are known to exhibit anti-inflammatory as well as antioxidant activities and often serve as model compounds for synthetic drugs [PMID 15579073] [PMID 16472213]. Moreover, extensive research into their pharmacological and therapeutic properties for many years has resulted in the acknowledgment of their therapeutic role in the treatment of cancer [PMID 15579072]. About the pathway: In contrast to most of the coumarins, which are biosynthesized through 4-coumaric acid and umbelliferone, the formation of coumarin occurs via 2-coumaric acid [PMID 4153528]. In general phenylalanine and trans-cinnamic acid are considered the precursor for the coumarin biosynthesis but Stoker [PMID 13917373] also reported the formation of coumarin from cis-cinnamic acid. Although free coumarin is found in small amounts in plants their β-glucoside(s) is the predominant accumulating compound. The corresponding glucosyltransferase has been partially purified from and characterized in Melilotus alba [PMID 16661155]. Interestingly, the formed trans-2-coumarate β-D-glucoside was not accepted as substrate for the subsequent β-glucosidase reaction. The enzyme only catalyzed the cis-isomer, i.e. coumarinic acid β-D-glucoside (also referred to as bound coumarin - [PMID 14458750]) forming coumarinate [PMID 13753452]. The way the isomerization occurs is not entirely resolved. While there is strong evidence that the trans-cis isomerization occurs spontaneously by means of UV-light [PMID 5921806] [PMID 16656000] the existence of a light-induced isomerase enzyme system has not been ruled out. Stoker [PMID 5836500] presented evidence for the involvement of an isomerase system in this process and found that plants kept in daylight or in the dark did not significantly differ with regard to the amount of coumarin. The last step of the pathway is the spontaneous lactonization of coumarinate forming coumarin. The typical 'hay' smell of coumarin is only found when plants are wounded. It has been established that the glucosylated coumarins accumulate in the vacuole while the β-glucosidase is located to the extraplasmatic space [PMID 16662108]. Hence, the physical contact of the enzyme and its substrate (coumarin glucosides) only occurs after the breakup of the cell and its organelles. Coumarin itself is not a dead end product but is rather readily further metabolized [PMID 13673026].
